Protein biosynthesis > organelle machinery > mitochondrial ribosome > large ribosomal subunit proteome > component mtRPL15
Cenchrus purpureus, MapMan bin assignment (PLAZA 5.0)

Identifier: 17.7.1.1.14
Parent bin: Protein biosynthesis > organelle machinery > mitochondrial ribosome > large ribosomal subunit proteome

Genes assigned to this bin (2):
- GWHGAORA032899
- GWHGAORA042107
